Path2Models BMID000000140895: Glucosinolate biosynthesis
Organism: Caldicellulosiruptor kristjanssonii (strain ATCC 700853 / DSM 12137 / I77R1B)
3 reactions and 2 genes.
The model assigns no subsystems; reactions are grouped by the KEGG pathway of their KEGG reaction, so a group may be only a fragment of its pathway. Arrows are two-way because the pipeline did not curate directions.

1. L-Valine:2-oxoglutarate aminotransferase (MNXR32586_i), EC 2.6.1.42, 2.6.1.6
   3-methyl-2-oxobutanoate + L-glutamate <=> L-valine zwitterion + 2-oxoglutarate  (intracellular)
   Genes: Calkr_1518 or MetaCyc_GI3P_1545_MONOMER

2. L-Isoleucine:2-oxoglutarate aminotransferase (MNXR31743_i), EC 2.6.1.42, 2.6.1.67
   2-oxoglutarate + L-isoleucine zwitterion <=> (S)-3-methyl-2-oxovalerate + L-glutamate  (intracellular)
   Genes: Calkr_1518 or MetaCyc_GI3P_1545_MONOMER

3. L-Leucine:2-oxoglutarate aminotransferase (MNXR31792_i), EC 2.6.1.42, 2.6.1.6, 2.6.1.67
   4-methyl-2-oxopentanoate + L-glutamate <=> L-leucine zwitterion + 2-oxoglutarate  (intracellular)
   Genes: Calkr_1518 or MetaCyc_GI3P_1545_MONOMER